Organism: Homo sapiens
Modification: phosphorylation
Evidence: text mining, prediction, high-throughput screens or automatic expansion of pathway diagrams; not curated as such by hand; the effect may be indirect

Proteins and sites reported downstream:
- PPP1R1B: Thr34 [Sparser; PMID 28257887]; Thr75 [Sparser; PMID 28257887]

Upstream protein: APOE
Protein name: Apolipoprotein E